Mevalonate pathway

Organism: Lactuca sativa
Source: Plant Reactome R-LSA-1119615; GO: isoprenoid biosynthetic process (GO:0008299)

Inferred computationally, by protein orthology, from the curated rice pathway; names of forms and residue numbers follow that pathway's proteins.

Parent pathway: Secondary metabolism

Steps, following the curated links (steps without a link are placed after those that make their inputs):

1. Acetyl-CoA C-acetyltransferase
Reaction: 2 Ac-CoA => ACA-CoA + CoA-SH
Location: cytosol
Catalysed by: Homologues of acetyl-CoA acetyltransferase (LOC_OS09G07830.1), acetyl-CoA C-acetyltransferase activity (EC 2.3.1.9)
Where:
  Ac-CoA = acetyl-CoA(4-)
  ACA-CoA = acetoacetyl-CoA(4-)
  CoA-SH = coenzyme A(4-)
  Homologues of acetyl-CoA acetyltransferase (LOC_OS09G07830.1) = any of gene-LSAT_7X96441, gene-LSAT_5X122201, gene-LSAT_7X12880
Leads to: step 2

2. Hydroxymethylglutaryl-CoA synthase
Reaction: ACA-CoA + Ac-CoA + H2O => bHMG-CoA + CoA-SH
Location: cytosol
Catalysed by: Homologues of hydroxymethylglutaryl-CoA synthase (LOC_OS03G02710.1), hydroxymethylglutaryl-CoA synthase activity (EC 2.3.3.10)
Where:
  bHMG-CoA = (3S)-3-hydroxy-3-methylglutaryl-CoA(5-)
  Homologues of hydroxymethylglutaryl-CoA synthase (LOC_OS03G02710.1) = any of gene-LSAT_3X4300, gene-LSAT_6X12841
Leads to: step 3

3. Hydroxymethylglutaryl-CoA reductase (NADPH)
Reaction: bHMG-CoA + 2 NADPH => CoA-SH + 2 NADP+ + (R)-mevalonate
Location: cytosol
Catalysed by: hydroxymethylglutaryl-CoA reductase, hydroxymethylglutaryl-CoA reductase (NADPH) activity (EC 1.1.1.34)
Where:
  (R)-mevalonate = mevalonic acid
  hydroxymethylglutaryl-CoA reductase = any of Homologues of 3-hydroxy-3-methylglutaryl-coenzyme A reductase (LOC_OS08G40180.1), gene-LSAT_8X129040
  Homologues of 3-hydroxy-3-methylglutaryl-coenzyme A reductase (LOC_OS08G40180.1) = any of gene-LSAT_3X69080, gene-LSAT_8X129040, gene-LSAT_8X129360, gene-LSAT_9X48281, gene-LSAT_8X129061, gene-LSAT_2X74261, gene-LSAT_8X26061, gene-LSAT_4X68260
Leads to: step 4

4. mevalonate kinase
Reaction: (R)-mevalonate + ATP => MVA5P + ADP
Location: cytosol
Catalysed by: Homologues of phosphomevalonate kinase (LOC_OS10G18220.1), mevalonate kinase activity (EC 2.7.1.36)
Where:
  MVA5P = (R)-5-phosphonatomevalonate(3-)
  Homologues of phosphomevalonate kinase (LOC_OS10G18220.1) = any of gene-LSAT_4X139401, gene-LSAT_2X64361

5. diphosphomevalonate decarboxylase
Reaction: MVA5PP + ATP => Pi + CO2 + ADP + IPPP
Location: cytosol
Catalysed by: Homologues of GHMP kinases ATP-binding protein (LOC_OS02G01920.1), diphosphomevalonate decarboxylase activity (EC 4.1.1.33)
Where:
  MVA5PP = (R)-5-diphosphonatomevalonate(4-)
  IPPP = isopentenyl diphosphate(3-)
  Homologues of GHMP kinases ATP-binding protein (LOC_OS02G01920.1) = any of gene-LSAT_0X7601, gene-LSAT_2X104600
Leads on, in another pathway, to: Isopentenyl-diphosphate delta-isomerase (in Methylerythritol phosphate pathway)

6. isopentenyl-diphosphate delta-isomerase
Reaction: IPPP => DMAPP
Location: plastid stroma
Catalysed by: gene-LSAT_2X17540, isopentenyl-diphosphate delta-isomerase activity (EC 5.3.3.2)
Where:
  DMAPP = prenyl diphosphate
Follows, from another pathway: 1-hydroxy-2-methyl-2-(E)-butenyl 4-diphosphate+NAD(P)H+H+->delta3-isopentenyl-PP+NAD(P)++H2O (in Methylerythritol phosphate pathway)

Participating genes (18): gene-LSAT_0X7601, gene-LSAT_2X104600, gene-LSAT_2X17540, gene-LSAT_2X64361, gene-LSAT_2X74261, gene-LSAT_3X4300, gene-LSAT_3X69080, gene-LSAT_4X139401, gene-LSAT_4X68260, gene-LSAT_5X122201, gene-LSAT_6X12841, gene-LSAT_7X12880, gene-LSAT_7X96441, gene-LSAT_8X129040, gene-LSAT_8X129061, gene-LSAT_8X129360, gene-LSAT_8X26061, gene-LSAT_9X48281